EMBL GEMs Cyanobium gracile PCC 6307: Transport
Organism: Cyanobium gracile PCC 6307
33 reactions and 30 genes.
The model file names no subsystems; reactions are grouped by the subsystem or pathway that their identifiers have in BiGG, VMH, KEGG or MetaCyc, so a group may be only a fragment of its pathway.

1. 2 Phosphoglycolate transport inout via proton symport (2PGLYCt6)
   H+ [extracellular space] + 2-Phosphoglycolate [extracellular space] <=> 2-Phosphoglycolate [cytosol] + H+ [cytosol]

2. Calcium efflux  via ABC system (CA2abc1), EC 3.6.3, 3.6.3.8
   ATP [cytosol] + Calcium [cytosol] + H2O [cytosol] => ADP [cytosol] + H+ [cytosol] + Phosphate [cytosol] + Calcium [extracellular space]
   Genes: WP_015107989.1

3. Choline sulfate transport in via ABC system (CHOLSabc_1)
   ATP [cytosol] + H2O [cytosol] + Choline sulfate [extracellular space] => ADP [cytosol] + H+ [cytosol] + Phosphate [cytosol] + Choline sulfate [cytosol]

4. Citrate transport in via Zn complex (CITt15)
   Citrate [extracellular space] + H+ [extracellular space] + Zinc [extracellular space] => Citrate [cytosol] + H+ [cytosol] + Zinc [cytosol]

5. Cobalt (Co+2) transport via diffusion (extracellular to cytoplasm) (COBALTt5)
   Co2+ [cytosol] <=> Co2+ [extracellular space]
   Genes: WP_015109389.1

6. Copper export via ATPase (Cut1), EC 3.6.3.4
   ATP [cytosol] + Cu2+ [cytosol] + H2O [cytosol] => ADP [cytosol] + H+ [cytosol] + Phosphate [cytosol] + Cu2+ [extracellular space]
   Genes: WP_015110882.1

7. L cystine transport via ABC system (CYSTabc)
   ATP [cytosol] + H2O [cytosol] + L-Cystathionine [extracellular space] => ADP [cytosol] + L-Cystathionine [cytosol] + H+ [cytosol] + Phosphate [cytosol]

8. Dodecanoate transport via proton symport (DDCAt2pp)
   Dodecanoate (n-C12:0) [periplasm] + H+ [periplasm] => Dodecanoate (n-C12:0) [cytosol] + H+ [cytosol]

9. Iron (II) transport via ABC system (FE2abc)
   ATP [cytosol] + H2O [cytosol] + Fe2+ [extracellular space] => ADP [cytosol] + Fe2+ [cytosol] + H+ [cytosol] + Phosphate [cytosol]
   Genes: WP_083891340.1

10. D-glucuronate transport via proton symport, reversible (GLCURt2r)
   D-Glucuronate [extracellular space] + H+ [extracellular space] <=> D-Glucuronate [cytosol] + H+ [cytosol]

11. L glutamate transport via proton symport  reversible (GLUt2r)
   L-Glutamate [extracellular space] + H+ [extracellular space] <=> L-Glutamate [cytosol] + H+ [cytosol]
   Genes: WP_015109115.1

12. Glycine betaine transport via proton symport, reversible (GLYBt2r)
   Glycine betaine [extracellular space] + H+ [extracellular space] <=> Glycine betaine [cytosol] + H+ [cytosol]

13. Hexadecanoate transport via proton symport (HDCAt2pp)
   H+ [periplasm] + Hexadecanoate (n-C16:0) [periplasm] => H+ [cytosol] + Hexadecanoate (n-C16:0) [cytosol]
   Genes: WP_015109243.1

14. Potassium transport via uniport (facilitated diffusion) (Kt1)
   Potassium [extracellular space] => Potassium [cytosol]
   Genes: WP_015108723.1

15. L-leucine transport in via sodium symport (LEUt4rpp)
   L-Leucine [periplasm] + Sodium [periplasm] <=> L-Leucine [cytosol] + Sodium [cytosol]

16. Malate HNa lactate antiporter (MALt10)
   L-Lactate [cytosol] + Sodium [cytosol] + 2 H+ [extracellular space] + L-Malate [extracellular space] => 2 H+ [cytosol] + L-Malate [cytosol] + L-Lactate [extracellular space] + Sodium [extracellular space]

17. Maltotriose transport via ABC system (MALTTRabc), EC 3.6.3
   ATP [cytosol] + H2O [cytosol] + Maltotriose [extracellular space] => ADP [cytosol] + H+ [cytosol] + Maltotriose [cytosol] + Phosphate [cytosol]

18. Magnesium transport via ABC system (MG2abc), EC 3.6.3.2
   ATP [cytosol] + H2O [cytosol] + Magnesium [extracellular space] => ADP [cytosol] + H+ [cytosol] + Magnesium [cytosol] + Phosphate [cytosol]
   Genes: WP_015109488.1

19. Magnesium transport in/out via permease (no H+) (MGt5)
   Magnesium [extracellular space] => Magnesium [cytosol]
   Genes: WP_015109389.1

20. Manganese transport in via proton symport (MNt2)
   H+ [extracellular space] + Mn2+ [extracellular space] => H+ [cytosol] + Mn2+ [cytosol]
   Genes: WP_015110872.1

21. Active co2 transporter facilitator (periplasm) (NDH1_4pp)
   3 H+ [cytosol] + H2O [cytosol] + NADPH [cytosol] + CO2 [periplasm] + Plastoquinone [periplasm] => Bicarbonate [cytosol] + NADP+ [cytosol] + 3 H+ [periplasm] + Plastoquinol [periplasm]
   Genes: WP_015107684.1 and WP_015107988.1 and WP_015109573.1 and WP_015109695.1 and WP_015109696.1 and WP_015109697.1 and WP_015110378.1 and WP_015110400.1 and WP_015110401.1 and WP_015110402.1 and WP_015110403.1 and WP_015110416.1 and WP_015110712.1 and WP_015110896.1 and WP_015110897.1 and WP_015110898.1 and WP_043325625.1

22. Ammonia ireversible transport (periplasm) (NH4tpp_1)
   H+ [periplasm] + Ammonium [periplasm] => H+ [cytosol] + Ammonium [cytosol]
   Genes: WP_015109646.1

23. Nitrate transport in via nitrite antiport (NO3t7)
   Nitrite [cytosol] + Nitrate [extracellular space] => Nitrate [cytosol] + Nitrite [extracellular space]
   Genes: WP_015108046.1

24. O-antigen unit (O5) translocase (OAO5t3pp)
   H+ [periplasm] + Undecaprenyl diphosphate galactose-rhamnose-mannose-abequose-acetyl [cytosol] => H+ [cytosol] + Undecaprenyl diphosphate galactose-rhamnose-mannose-abequose-acetyl [periplasm]

25. O-antigen unit (O5) translocase (OAO5t3ex)
   Undecaprenyl diphosphate galactose-rhamnose-mannose-abequose-acetyl [periplasm] => Undecaprenyl diphosphate galactose-rhamnose-mannose-abequose-acetyl [extracellular space]

26. Octadecanoate transport via proton symport (OCDCAt2pp)
   H+ [periplasm] + Octadecanoate (n-C18:0) [periplasm] => H+ [cytosol] + Octadecanoate (n-C18:0) [cytosol]

27. Phosphate transport via ABC system (PIabc), EC 3.6.3.27
   ATP [cytosol] + H2O [cytosol] + Phosphate [extracellular space] => ADP [cytosol] + H+ [cytosol] + 2 Phosphate [cytosol]
   Genes: WP_015108252.1

28. D-ribose transport via ABC system (RIBabc), EC 3.6.3.17
   ATP [cytosol] + H2O [cytosol] + D-Ribose [extracellular space] => ADP [cytosol] + H+ [cytosol] + Phosphate [cytosol] + D-Ribose [cytosol]

29. Sulfur diffusion (St)
   Sulfur [extracellular space] <=> Sulfur [cytosol]
   Genes: none (spontaneous)

30. Sulfate transport via ABC system (SULabc), EC 3.6.3.25
   ATP [cytosol] + H2O [cytosol] + Sulfate [extracellular space] => ADP [cytosol] + H+ [cytosol] + Phosphate [cytosol] + Sulfate [cytosol]
   Genes: WP_015110127.1

31. Trehalose  transport via ABC system (TREabc)
   ATP [cytosol] + H2O [cytosol] + Trehalose [extracellular space] => ADP [cytosol] + H+ [cytosol] + Phosphate [cytosol] + Trehalose [cytosol]

32. Thiosulfate transport via ABC system (TSULabc), EC 3.6.3.25
   ATP [cytosol] + H2O [cytosol] + Thiosulfate [extracellular space] => ADP [cytosol] + H+ [cytosol] + Phosphate [cytosol] + Thiosulfate [cytosol]
   Genes: WP_015110127.1

33. Tetradecanoate transport via proton symport (TTDCAt2pp)
   H+ [periplasm] + Tetradecanoate (n-C14:0) [periplasm] => H+ [cytosol] + Tetradecanoate (n-C14:0) [cytosol]

Genes: WP_015107989.1, WP_015109389.1, WP_015110882.1, WP_083891340.1, WP_015109115.1, WP_015109243.1, WP_015108723.1, WP_015109488.1, WP_015110872.1, WP_015107684.1, WP_015107988.1, WP_015109573.1, WP_015109695.1, WP_015109696.1, WP_015109697.1, WP_015110378.1, WP_015110400.1, WP_015110401.1, WP_015110402.1, WP_015110403.1, WP_015110416.1, WP_015110712.1, WP_015110896.1, WP_015110897.1, WP_015110898.1, WP_043325625.1, WP_015109646.1, WP_015108046.1, WP_015108252.1, WP_015110127.1